Organism: Candidatus Pantoea edessiphila. Proteins placed by automatic annotation (unreviewed entries).

Member: UDP-N-acetylglucosamine diphosphorylase (EC 2.7.7.23); glucosamine-1-phosphate N-acetyltransferase (EC 2.3.1.157). Genes: glmU (CRV10_03540, A0A2P5SVE1)
  N-acetyl-alpha-D-glucosamine 1-phosphate + UTP + H(+) = UDP-N-acetyl-alpha-D-glucosamine + diphosphate [RHEA:13509]
  alpha-D-glucosamine 1-phosphate + acetyl-CoA = N-acetyl-alpha-D-glucosamine 1-phosphate + CoA + H(+) [RHEA:13725]

Pathway: LPS lipid A biosynthesis (bacterial outer membrane biogenesis) in Candidatus Pantoea edessiphila.
